MapMan bin: Protein biosynthesis > organelle machinery > plastidial ribosome > small ribosomal subunit proteome
Species: Petunia axillaris
Database: MapMan bin assignment (PLAZA 5.0)
Identifier: 17.7.2.2
Parent bin: Protein biosynthesis > organelle machinery > plastidial ribosome
Child terms with annotated genes: Protein biosynthesis > organelle machinery > plastidial ribosome > small ribosomal subunit proteome > component psRPS1 (1); Protein biosynthesis > organelle machinery > plastidial ribosome > small ribosomal subunit proteome > component psRPS10 (1); Protein biosynthesis > organelle machinery > plastidial ribosome > small ribosomal subunit proteome > component psRPS13 or mtRPS13 (1); Protein biosynthesis > organelle machinery > plastidial ribosome > small ribosomal subunit proteome > component psRPS15 (2); Protein biosynthesis > organelle machinery > plastidial ribosome > small ribosomal subunit proteome > component psRPS16 (1); Protein biosynthesis > organelle machinery > plastidial ribosome > small ribosomal subunit proteome > component psRPS19 (1); Protein biosynthesis > organelle machinery > plastidial ribosome > small ribosomal subunit proteome > component psRPS20 (1); Protein biosynthesis > organelle machinery > plastidial ribosome > small ribosomal subunit proteome > component psRPS21 or mtRPS21 (3); Protein biosynthesis > organelle machinery > plastidial ribosome > small ribosomal subunit proteome > component psPSRP2 (1); Protein biosynthesis > organelle machinery > plastidial ribosome > small ribosomal subunit proteome > component psPSRP3 (3); Protein biosynthesis > organelle machinery > plastidial ribosome > small ribosomal subunit proteome > component psPSRP4 (1); Protein biosynthesis > organelle machinery > plastidial ribosome > small ribosomal subunit proteome > component psRPS3 (1); Protein biosynthesis > organelle machinery > plastidial ribosome > small ribosomal subunit proteome > component psRPS5 (1); Protein biosynthesis > organelle machinery > plastidial ribosome > small ribosomal subunit proteome > component psRPS6 (2); Protein biosynthesis > organelle machinery > plastidial ribosome > small ribosomal subunit proteome > component psRPS7 (1); Protein biosynthesis > organelle machinery > plastidial ribosome > small ribosomal subunit proteome > component psRPS8 (1); Protein biosynthesis > organelle machinery > plastidial ribosome > small ribosomal subunit proteome > component psRPS9 (1)

Protein biosynthesis > organelle machinery > plastidial ribosome > small ribosomal subunit proteome > component psRPS1 (1):
Peaxi162Scf00126g01416

Protein biosynthesis > organelle machinery > plastidial ribosome > small ribosomal subunit proteome > component psRPS10 (1):
Peaxi162Scf00900g00010

Protein biosynthesis > organelle machinery > plastidial ribosome > small ribosomal subunit proteome > component psRPS13 or mtRPS13 (1):
Peaxi162Scf00421g00412

Protein biosynthesis > organelle machinery > plastidial ribosome > small ribosomal subunit proteome > component psRPS15 (2):
Peaxi162Scf00030g02115 Peaxi162Scf00147g00312

Protein biosynthesis > organelle machinery > plastidial ribosome > small ribosomal subunit proteome > component psRPS16 (1):
Peaxi162Scf00110g00044

Protein biosynthesis > organelle machinery > plastidial ribosome > small ribosomal subunit proteome > component psRPS19 (1):
Peaxi162Scf00299g00117

Protein biosynthesis > organelle machinery > plastidial ribosome > small ribosomal subunit proteome > component psRPS20 (1):
Peaxi162Scf00069g01737

Protein biosynthesis > organelle machinery > plastidial ribosome > small ribosomal subunit proteome > component psRPS21 or mtRPS21 (3):
Peaxi162Scf00089g00228, Peaxi162Scf00420g00566, Peaxi162Scf00881g00240

Protein biosynthesis > organelle machinery > plastidial ribosome > small ribosomal subunit proteome > component psPSRP2 (1):
Peaxi162Scf00672g00514

Protein biosynthesis > organelle machinery > plastidial ribosome > small ribosomal subunit proteome > component psPSRP3 (3):
Peaxi162Scf00814g00229, Peaxi162Scf00382g00119, Peaxi162Scf00104g00811

Protein biosynthesis > organelle machinery > plastidial ribosome > small ribosomal subunit proteome > component psPSRP4 (1):
Peaxi162Scf00957g00229

Protein biosynthesis > organelle machinery > plastidial ribosome > small ribosomal subunit proteome > component psRPS3 (1):
Peaxi162Scf00299g00118

Protein biosynthesis > organelle machinery > plastidial ribosome > small ribosomal subunit proteome > component psRPS5 (1):
Peaxi162Scf02261g00011

Protein biosynthesis > organelle machinery > plastidial ribosome > small ribosomal subunit proteome > component psRPS6 (2):
Peaxi162Scf00074g00540, Peaxi162Scf00117g00912

Protein biosynthesis > organelle machinery > plastidial ribosome > small ribosomal subunit proteome > component psRPS7 (1):
Peaxi162Scf00987g00214

Protein biosynthesis > organelle machinery > plastidial ribosome > small ribosomal subunit proteome > component psRPS8 (1):
Peaxi162Scf00299g00114

Protein biosynthesis > organelle machinery > plastidial ribosome > small ribosomal subunit proteome > component psRPS9 (1):
Peaxi162Scf02754g00014
